IMP biosynthesis via salvage pathway in Uria aalge

Class: Purine metabolism. Proteins placed by automatic annotation (unreviewed entries).

Sub-pathway: IMP from hypoxanthine
Step 1 of 1: hypoxanthine phosphoribosyltransferase (EC 2.4.2.8). Genes: Prtfdc1 (URIAAL_R13870, A0A7L3TYZ2)
  IMP + diphosphate = hypoxanthine + 5-phospho-alpha-D-ribose 1-diphosphate [RHEA:17973]
Step 1 of 1: hypoxanthine phosphoribosyltransferase (EC 2.4.2.8). Genes: Hprt1_0 (URIAAL_R12521, A0A7L3U2X6)
  GMP + diphosphate = guanine + 5-phospho-alpha-D-ribose 1-diphosphate [RHEA:25424]
  IMP + diphosphate = hypoxanthine + 5-phospho-alpha-D-ribose 1-diphosphate [RHEA:17973]

Not placed at a step:
Other members. Genes: Ampd1 (URIAAL_R01876, A0A7L3TSN7), Ampd3 (URIAAL_R05787, A0A7L3U382), Ampd2_0 (URIAAL_R04142, A0A7L3UNJ6)
